Organism: Chelonoidis abingdonii. Proteins placed by automatic annotation (unreviewed entries).

Sub-pathway: phosphatidylglycerol from CDP-diacylglycerol
Step 1 of 2: CDP-diacylglycerol--glycerol-3-phosphate 1-phosphatidyltransferase (EC 2.7.8.5). Genes: PGS1 (A0A8C0GCL4)
  a CDP-1,2-diacyl-sn-glycerol + sn-glycerol 3-phosphate = a 1,2-diacyl-sn-glycero-3-phospho-(1'-sn-glycero-3'-phosphate) + CMP + H(+) [RHEA:12593]

Pathway: phosphatidylglycerol biosynthesis (phospholipid metabolism) in Chelonoidis abingdonii.
